Glutamine biosynthesis in Thermosulfurimonas marina SU872

Genome GCF_012317585.1 (Thermodesulfobacteriota); 4 of 6 orthologous groups present.

- GlnA, Glutamine synthetase (COG0174; EC 6.3.1.2): FVE67_RS00930 (WP_168718802.1, 470 aa)
- GltB1, Glutamate synthase domain 1 (COG0067; EC 1.4.1.13): FVE67_RS05310 (WP_168719602.1, 391 aa)
- GltB2, Glutamate synthase domain 2 (COG0069; EC 1.4.1.13): FVE67_RS05315 (WP_168719603.1, 518 aa)
- GltB3, Glutamate synthase domain 3 (COG0070; EC 1.4.1.13): FVE67_RS05305 (WP_168719601.1, 247 aa)
Not found in this genome: GdhA (COG0334), GltD (COG0493)
